Vitamin B6 metabolism - Corynebacterium stationis
KEGG pathway csta00750
Organism: Corynebacterium stationis (Prokaryotes > Bacteria > Actinomycetota > Corynebacterium)
The steps and any description are KEGG's general ones. This genome's genes are matched to them by orthology.
Class: Metabolism > Metabolism of cofactors and vitamins

Reactions
* 2-Oxo-3-hydroxy-4-phosphobutanoate <=> O-Phospho-4-hydroxy-L-threonine. O-Phospho-4-hydroxy-L-threonine + 2-Oxoglutarate <=> 2-Oxo-3-hydroxy-4-phosphobutanoate + L-Glutamate (R05085, EC 2.6.1.52). Catalysed by phosphoserine aminotransferase: CSTAT_09475.
* D-Ribose 5-phosphate + D-Glyceraldehyde 3-phosphate + L-Glutamine => Pyridoxal phosphate. D-Ribose 5-phosphate + D-Glyceraldehyde 3-phosphate + L-Glutamine <=> Pyridoxal phosphate + L-Glutamate + 3 H2O + Orthophosphate (R10089, EC 4.3.3.6). Catalysed by pyridoxal 5'-phosphate synthase pdxS subunit: CSTAT_01280.
* O-Phospho-4-hydroxy-L-threonine => 4-Hydroxy-L-threonine. O-Phospho-4-hydroxy-L-threonine + H2O <=> 4-Hydroxy-L-threonine + Orthophosphate (R05086, EC 4.2.3.1). Catalysed by threonine synthase: CSTAT_04550.
* Pyridoxal => Pyridoxal phosphate. ATP + Pyridoxal <=> ADP + Pyridoxal phosphate (R00174, EC 2.7.1.35). Catalysed by pyridoxine kinase: CSTAT_04015.
* Pyridoxine => Pyridoxine phosphate. ATP + Pyridoxine <=> ADP + Pyridoxine phosphate (R01909, EC 2.7.1.35). Catalysed by pyridoxine kinase: CSTAT_04015.
* Pyridoxamine => Pyridoxamine phosphate. ATP + Pyridoxamine <=> ADP + Pyridoxamine phosphate (R02493, EC 2.7.1.35). Catalysed by pyridoxine kinase: CSTAT_04015.
